Alpha-ribazole biosynthesis in Pseudogulbenkiania subflava DSM 22618

Class: Nucleoside biosynthesis. Proteins placed by automatic annotation (unreviewed entries).

Sub-pathway: alpha-ribazole from 5,6-dimethylbenzimidazole
Step 1 of 2: nicotinate-nucleotide--dimethylbenzimidazole phosphoribosyltransferase (EC 2.4.2.21). Genes: cobT (SAMN02745746_02760, A0A1Y6BZ69)
  5,6-dimethylbenzimidazole + nicotinate beta-D-ribonucleotide = alpha-ribazole 5'-phosphate + nicotinate + H(+) [RHEA:11196]
